Sulfate assimilation in Aspergillus brasiliensis CBS 101740

Class: Sulfur metabolism. Proteins placed by automatic annotation (unreviewed entries).

Member: adenylyl-sulfate kinase (EC 2.7.1.25); sulfate adenylyltransferase (EC 2.7.7.4). Genes: MET3 (ASPBRDRAFT_25857, A0A1L9V2V9)
  adenosine 5'-phosphosulfate + ATP = 3'-phosphoadenylyl sulfate + ADP + H(+) [RHEA:24152]
  sulfate + ATP + H(+) = adenosine 5'-phosphosulfate + diphosphate [RHEA:18133]
